NAD(+) biosynthesis in Streptomyces lonarensis

Class: Cofactor biosynthesis. Proteins placed by automatic annotation (unreviewed entries).

Sub-pathway: iminoaspartate from L-aspartate (oxidase route)
Step 1 of 1: L-aspartate oxidase (EC 1.4.3.16). Genes: HCN56_21930 (A0A7X6D4R2)
  L-aspartate + O2 = iminosuccinate + H2O2 [RHEA:25876]

Sub-pathway: nicotinate D-ribonucleotide from nicotinate
Step 1 of 1: nicotinate phosphoribosyltransferase (EC 6.3.4.21). Genes: HCN56_19930 (A0A7X6D411)
  5-phospho-alpha-D-ribose 1-diphosphate + nicotinate + ATP + H2O = nicotinate beta-D-ribonucleotide + ADP + phosphate + diphosphate [RHEA:36163]

Sub-pathway: quinolinate from L-kynurenine
Step 2 of 3: kynureninase (EC 3.7.1.3). Genes: kynU (HCN56_19685, A0A7X6D3X6)
  L-kynurenine + H2O = anthranilate + L-alanine + H(+) [RHEA:16813]
  3-hydroxy-L-kynurenine + H2O = 3-hydroxyanthranilate + L-alanine + H(+) [RHEA:25143]

Sub-pathway: quinolinate from iminoaspartate
Step 1 of 1: quinolinate synthase (EC 2.5.1.72). Genes: nadA (HCN56_21050, A0A7X6D4U7)
  iminosuccinate + dihydroxyacetone phosphate = quinolinate + phosphate + 2 H2O + H(+) [RHEA:25888]

Sub-pathway: nicotinate D-ribonucleotide from quinolinate
Step 1 of 1: nicotinate-nucleotide diphosphorylase (carboxylating) (EC 2.4.2.19). Genes: HCN56_21935 (A0A7X6D4R0)
  nicotinate beta-D-ribonucleotide + CO2 + diphosphate = quinolinate + 5-phospho-alpha-D-ribose 1-diphosphate + 2 H(+) [RHEA:12733]

Sub-pathway: deamido-NAD(+) from nicotinate D-ribonucleotide
Step 1 of 1: nicotinate-nucleotide adenylyltransferase (EC 2.7.7.18). Genes: nadD (HCN56_04365, A0A7X6CYC2)
  nicotinate beta-D-ribonucleotide + ATP + H(+) = deamido-NAD(+) + diphosphate [RHEA:22860]

Sub-pathway: NAD(+) from deamido-NAD(+) (L-Gln route)
Step 1 of 1: NAD(+) synthase (glutamine-hydrolyzing) (EC 6.3.5.1). Genes: nadE (HCN56_03515, A0A7X6CY20)
  deamido-NAD(+) + L-glutamine + ATP + H2O = L-glutamate + AMP + diphosphate + NAD(+) + H(+) [RHEA:24384]
